Organism: Marisediminitalea lipolytica. Proteins placed by automatic annotation (unreviewed entries).

Member: 4-hydroxybenzoate polyprenyltransferase (EC 2.5.1.39). Genes: ubiA (BFC17_11645, A0A1E8FIE8)
  all-trans-octaprenyl diphosphate + 4-hydroxybenzoate = 4-hydroxy-3-(all-trans-octaprenyl)benzoate + diphosphate [RHEA:27782]
Member: 2-methoxy-6-polyprenyl-1,4-benzoquinol methylase (EC 2.1.1.201); demethylmenaquinone methyltransferase (EC 2.1.1.163). Genes: ubiE (BFC17_19015, A0A1E8FDX0)
  a 2-methoxy-6-(all-trans-polyprenyl)benzene-1,4-diol + S-adenosyl-L-methionine = a 5-methoxy-2-methyl-3-(all-trans-polyprenyl)benzene-1,4-diol + S-adenosyl-L-homocysteine + H(+) [RHEA:28286]
  a 2-demethylmenaquinol + S-adenosyl-L-methionine = a menaquinol + S-adenosyl-L-homocysteine + H(+) [RHEA:42640]
Member: 4-hydroxy-3-polyprenylbenzoate decarboxylase (EC 4.1.1.98). Genes: ubiD (BFC17_19070, A0A1E8FDX9)
  a 4-hydroxy-3-(all-trans-polyprenyl)benzoate + H(+) = a 2-(all-trans-polyprenyl)phenol + CO2 [RHEA:41680]
Member: 3-demethylubiquinol 3-O-methyltransferase (EC 2.1.1.64); 2-polyprenyl-6-hydroxyphenol methylase (EC 2.1.1.222). Genes: ubiG (BFC17_07295, A0A1E8F9C4), ubiG (BFC17_17180, A0A1E8FH50)
  a 3-demethylubiquinol + S-adenosyl-L-methionine = a ubiquinol + S-adenosyl-L-homocysteine + H(+) [RHEA:44380]
  a 3-(all-trans-polyprenyl)benzene-1,2-diol + S-adenosyl-L-methionine = a 2-methoxy-6-(all-trans-polyprenyl)phenol + S-adenosyl-L-homocysteine + H(+) [RHEA:31411]
Other members. Genes: ubiJ (BFC17_19020, A0A1E8FCL8), ubiB (BFC17_19025, A0A1E8FCN9), BFC17_20610 (A0A1E8FEC8), BFC17_20615 (A0A1E8FEQ4), ubiF (BFC17_13885, A0A1E8FGT5), ubiK (BFC17_11650, A0A1E8FHI8)

Pathway: ubiquinone biosynthesis (cofactor biosynthesis) in Marisediminitalea lipolytica.
